A KEGG organism pathway
Organism: Staphylococcus pettenkoferi (Prokaryotes > Bacteria > Bacilli > Staphylococcus)
Derived from the reference map by orthology, which does not show that the pathway is active here.

Reaction sequence 1 (genes listed for only part of it):
(1) L-Aspartate => 4-Phospho-L-aspartate. ATP + L-Aspartate <=> ADP + 4-Phospho-L-aspartate (R00480, EC 2.7.2.4). Catalysed by aspartate kinase: CEP67_01275.
(2) 4-Phospho-L-aspartate => L-Aspartate 4-semialdehyde. L-Aspartate 4-semialdehyde + Orthophosphate + NADP+ <=> 4-Phospho-L-aspartate + NADPH + H+ (R02291, EC 1.2.1.11). Catalysed by aspartate-semialdehyde dehydrogenase: CEP67_01560.
(3) L-Aspartate 4-semialdehyde <=> L-Homoserine. L-Homoserine + NAD+ <=> L-Aspartate 4-semialdehyde + NADH + H+ (R01773, EC 1.1.1.3). Catalysed by homoserine dehydrogenase: CEP67_01280. Alternatively: L-Homoserine + NADP+ <=> L-Aspartate 4-semialdehyde + NADPH + H+ (R01775, EC 1.1.1.3). Catalysed by homoserine dehydrogenase: CEP67_01280.
(4) L-Homoserine <=> O-Succinyl-L-homoserine. Succinyl-CoA + L-Homoserine <=> CoA + O-Succinyl-L-homoserine (R01777, EC 2.3.1.46). Catalysed by homoserine O-acetyltransferase/O-succinyltransferase: CEP67_08585.
(5) O-Succinyl-L-homoserine => L-Cystathionine. O-Succinyl-L-homoserine + L-Cysteine <=> L-Cystathionine + Succinate (R03260, EC 2.5.1.48). Catalysed by cystathionine gamma-synthase: CEP67_08725.
(6) From the product of step 3: L-Homoserine => O-Phospho-L-homoserine. ATP + L-Homoserine <=> ADP + O-Phospho-L-homoserine (R01771, EC 2.7.1.39). Catalysed by homoserine kinase: CEP67_01290.
(7) O-Phospho-L-homoserine => L-Cystathionine. Reaction R13363. No gene is listed for this step.
(8) L-Cystathionine => L-Homocysteine. L-Cystathionine + H2O <=> L-Homocysteine + Ammonia + Pyruvate (R01286, EC 4.4.1.13). Catalysed by cysteine-S-conjugate beta-lyase: CEP67_08720.
(9) L-Homocysteine => L-Methionine. 5-Methyltetrahydrofolate + L-Homocysteine <=> Tetrahydrofolate + L-Methionine (R00946, EC 2.1.1.13). Catalysed by methionine synthase / methylenetetrahydrofolate reductase (NADH): CEP67_08715. Alternatively: 5-Methyltetrahydropteroyltri-L-glutamate + L-Homocysteine <=> Tetrahydropteroyltri-L-glutamate + L-Methionine (R04405, EC 2.1.1.14). Catalysed by 5-methyltetrahydropteroyltriglutamate--homocysteine methyltransferase: metE (CEP67_08710).

Reaction sequence 2:
(1) L-Serine <=> O-Acetyl-L-serine. L-Serine + Acetyl-CoA <=> O-Acetyl-L-serine + CoA (R00586, EC 2.3.1.30). Catalysed by serine O-acetyltransferase: cysE (CEP67_09485).
(2) O-Acetyl-L-serine + Hydrogen sulfide => L-Cysteine. O-Acetyl-L-serine + Hydrogen sulfide <=> L-Cysteine + Acetate (R00897, EC 2.5.1.47). Catalysed by cysteine synthase: cysK (CEP67_09325).

Reaction sequence 3 (genes listed for only part of it):
(1) L-Methionine => S-Adenosyl-L-methionine. Orthophosphate + Diphosphate + S-Adenosyl-L-methionine <=> ATP + L-Methionine + H2O (R00177, EC 2.5.1.6). Catalysed by S-adenosylmethionine synthetase: CEP67_03350.
(2) S-Adenosyl-L-methionine => S-Adenosyl-L-homocysteine. Reaction R10404. No gene is listed for this step.
(3) S-Adenosyl-L-homocysteine => S-Ribosyl-L-homocysteine. S-Adenosyl-L-homocysteine + H2O <=> S-Ribosyl-L-homocysteine + Adenine (R00194, EC 3.2.2.9). Catalysed by adenosylhomocysteine nucleosidase: CEP67_02460.
(4) S-Ribosyl-L-homocysteine => L-Homocysteine. S-Ribosyl-L-homocysteine <=> (S)-4,5-Dihydroxypentane-2,3-dione + L-Homocysteine (R01291, EC 4.4.1.21). Catalysed by S-ribosylhomocysteine lyase: CEP67_04690.
(5) L-Homocysteine => L-Cystathionine. Reaction R10305. No gene is listed for this step.
(6) L-Cystathionine <=> L-Cysteine. Reaction R01001. No gene is listed for this step.

Further reactions:
5'-Methylthioadenosine => 5-Methylthio-D-ribose. 5'-Methylthioadenosine + H2O <=> Adenine + 5-Methylthio-D-ribose (R01401, EC 3.2.2.9). Catalysed by adenosylhomocysteine nucleosidase: CEP67_02460.
5'-Methylthioadenosine => S-Methyl-5-thio-D-ribose 1-phosphate. 5'-Methylthioadenosine + Orthophosphate <=> Adenine + S-Methyl-5-thio-D-ribose 1-phosphate (R01402, EC 2.4.2.28). Catalysed by purine-nucleoside/S-methyl-5'-thioadenosine phosphorylase / adenosine deaminase: pgeF (CEP67_00635).
4-Methylthio-2-oxobutanoic acid <=> L-Methionine. L-Glutamine + 4-Methylthio-2-oxobutanoic acid <=> 2-Oxoglutaramate + L-Methionine (R12507, EC 2.6.1.117). Catalysed by L-glutamine---4-(methylsulfanyl)-2-oxobutanoate aminotransferase: CEP67_06740.
S-Adenosyl-L-methionine => S-Adenosyl-L-homocysteine. S-Adenosyl-L-methionine + DNA cytosine <=> S-Adenosyl-L-homocysteine + 5-Methylcytosine in DNA (R04858, EC 2.1.1.37). Catalysed by DNA (cytosine-5)-methyltransferase 1: CEP67_07765.
L-Homoserine => O-Acetyl-L-homoserine. Acetyl-CoA + L-Homoserine <=> CoA + O-Acetyl-L-homoserine (R01776, EC 2.3.1.31). Catalysed by homoserine O-acetyltransferase/O-succinyltransferase: CEP67_08585.
O-Acetyl-L-homoserine => L-Homocysteine. O-Acetyl-L-homoserine + Thiosulfate + Thioredoxin + H+ <=> L-Homocysteine + Sulfite + Thioredoxin disulfide + Acetate (R02026). Catalysed by cystathionine gamma-synthase: CEP67_08725.
O-Acetyl-L-homoserine => L-Cystathionine. O-Acetyl-L-homoserine + L-Cysteine <=> L-Cystathionine + Acetate (R03217, EC 2.5.1.48). Catalysed by cystathionine gamma-synthase: CEP67_08725.
O-Succinyl-L-homoserine => 2-Oxobutanoate. O-Succinyl-L-homoserine + H2O <=> 2-Oxobutanoate + Succinate + Ammonia (R00999, EC 2.5.1.48). Catalysed by cystathionine gamma-synthase: CEP67_08725.
2-Oxobutanoate <=> (S)-2-Aminobutanoate. (S)-2-Aminobutanoate + 2-Oxoglutarate <=> 2-Oxobutanoate + L-Glutamate (R10991, EC 2.6.1.42). Catalysed by branched-chain amino acid aminotransferase: CEP67_09765.
O-Succinyl-L-homoserine => L-Homocysteine. O-Succinyl-L-homoserine + Hydrogen sulfide <=> L-Homocysteine + Succinate (R01288, EC 2.5.1.48). Catalysed by cystathionine gamma-synthase: CEP67_08725.
L-Cysteine <=> Pyruvate. L-Cysteine + H2O <=> Hydrogen sulfide + Pyruvate + Ammonia (R00782, EC 4.4.1.13). Catalysed by cysteine-S-conjugate beta-lyase: CEP67_08720.
Mercaptopyruvate => 3-Mercaptolactate. 3-Mercaptolactate + NAD+ <=> Mercaptopyruvate + NADH + H+ (R03104, EC 1.1.1.27). Catalysed by L-lactate dehydrogenase: CEP67_03250, CEP67_09690.
L-Cystine => Thiocysteine. L-Cystine + H2O <=> Pyruvate + Ammonia + Thiocysteine (R02408, EC 4.4.1.13). Catalysed by cysteine-S-conjugate beta-lyase: CEP67_08720.
L-Serine => Dehydroalanine. L-Serine <=> Dehydroalanine + H2O (R00590, EC 4.3.1.17). Catalysed by L-serine dehydratase: sdaAB (CEP67_00810), sdaAA (CEP67_00815), CEP67_10825, sdaAA (CEP67_10830).
O-Phospho-L-serine => L-Cysteine. O-Phospho-L-serine + Hydrogen sulfide <=> L-Cysteine + Orthophosphate (R07274, EC 2.5.1.47). Catalysed by cysteine synthase: cysK.
L-Methionine S-oxide => L-Methionine. L-Methionine + Thioredoxin disulfide + H2O <=> L-Methionine S-oxide + Thioredoxin (R02025, EC 1.8.4.14). Catalysed by L-methionine (R)-S-oxide reductase: CEP67_03055.
(2R)-3-Sulfolactate <=> 3-Sulfopyruvate. (2R)-3-Sulfolactate + NAD+ <=> 3-Sulfopyruvate + NADH + H+ (R07136, EC 1.1.1.37). Catalysed by malate dehydrogenase: mdh (CEP67_02605).

Name of this pathway: Cysteine and methionine metabolism - Staphylococcus pettenkoferi
KEGG pathway spet00270
Class: Metabolism > Amino acid metabolism

Modules complete in this genome:
Cysteine biosynthesis, serine => cysteine (M00021)
Methionine biosynthesis, aspartate => homoserine => methionine (M00017)
